L-arginine degradation via ADI pathway in Lacrimispora xylanisolvens

Class: Amino-acid degradation. Proteins placed by automatic annotation (unreviewed entries).

Sub-pathway: carbamoyl phosphate from L-arginine
Step 1 of 2: arginine deiminase (EC 3.5.3.6). Genes: arcA (BXY41_101276, A0A2S6HYI0)
  L-arginine + H2O = L-citrulline + NH4(+) [RHEA:19597]
